Organism: Homo sapiens
Evidence: text mining, prediction, high-throughput screens or automatic expansion of pathway diagrams; not curated as such by hand

Text-mined or predicted regulation:
1. Transcription factors without a cited paper, each regulates transcription of [this gene product]: ARID3A, DUX4, HHEX, HNF4G, MYBL2, NFKB2, STAT5B, TEAD2, ZFX [ReMap, DoRothEA confidence D]; CEBPA, CTCF, E2F1, E2F4, EGR1, ETS1, GATA2, GATA3, HNF4A, MITF, STAT1, TFAP2C [PAZAR, DoRothEA confidence D]; FOXA1 [ENCODE-proximal, PAZAR, DoRothEA confidence D]; NR2F6, RXRA [JASPAR, ReMap, DoRothEA confidence C]

Target: VPS54
Identifier: Q9P1Q0
Protein name: Vacuolar protein sorting-associated protein 54